Organism: Callithrix jacchus

Ligands in cell-cell communication lists:
1. NRXN1: listed by ConnectomeDB2025; inferred from the human pair; PMID 20537373

Receptor: CBLN1